One subsystem of AGORA2 Campylobacter lari RM2100, a genome-scale metabolic model of Campylobacter lari RM2100, version 2.01: 54 reactions and 27 genes.

1. Adenylate Kinase, EC 2.7.4.3
   AMP + ATP <=> 2 ADP  (cytosol)
   Genes: 306263.5.628_17.peg

2. adenylate kinase (Inorganic triphosphate), EC 2.7.4.3
   AMP + triphosphate(5-) <=> ADP + Diphosphate  (cytosol)
   Genes: g.726.peg.1551

3. Adentylate Kinase (GTP), EC 2.7.4.10, 2.7.4.4
   AMP + GTP <=> ADP + GDP  (cytosol)
   Genes: 306263.5.628_17.peg

4. Adenosine Kinase, EC 2.7.1.20, 2.7.1.74
   Adenosine + ATP => ADP + AMP + H+  (cytosol)
   Genes: g.726.peg.1398

5. Adenylyl-Selenate Kinase, EC 2.7.1.25
   Adenylylselenate + ATP => 3-Phosphoadenylylselenate + ADP + H+  (cytosol)
   Genes: 306263.1.peg.578

6. Adenylosuccinate Synthase, EC 6.3.4.4
   L-aspartate + GTP + IMP => N6-(1,2-Dicarboxyethyl)-AMP + GDP + 2 H+ + phosphate  (cytosol)
   Genes: 306263.5.369.peg

7. 3, 5-Bisphosphate Nucleotidase, EC 3.1.3.7, 3.1.3.97
   H2O + adenosine 3,5-bismonophosphate(4-) => AMP + phosphate  (cytosol)
   Genes: g.726.peg.559

8. Deoxyadenosine Deaminase, EC 3.5.4.4
   2-deoxyadenosine + H2O + H+ => Deoxyinosine + Ammonium  (cytosol)
   Genes: g.726.peg.1572

9. Deoxyguanylate Kinase (dGMP:ATP), EC 2.7.4.12, 2.7.4.13, 2.7.4.8
   ATP + dGMP <=> ADP + dGDP  (cytosol)
   Genes: g.726.peg.408 or g.726.peg.408

10. adenylate kinase (dGTP)
   AMP + dGTP <=> ADP + dGDP  (cytosol)
   Genes: 306263.5.628_17.peg

11. Nucleoside-Diphosphate Kinase (ATP:dGDP), EC 2.7.4.6
   ATP + dGDP <=> ADP + dGTP  (cytosol)
   Genes: g.726.peg.915

12. DTMP Kinase, EC 2.7.4.12, 2.7.4.13, 2.7.4.9
   ATP + dTMP => ADP + dTDP  (cytosol)
   Genes: g.726.peg.1470

13. adenylate kinase (dTTP)
   AMP + dTTP <=> ADP + dTDP  (cytosol)
   Genes: 306263.5.628_17.peg

14. Nucleoside-Diphosphate Kinase (ATP:dTDP), EC 2.7.4.6
   ATP + dTDP <=> ADP + dTTP  (cytosol)
   Genes: g.726.peg.915

15. Deoxyuridine Phosphorylase, EC 2.4.2.1, 2.4.2.2, 2.4.2.3, 2.4.2.4
   Deoxyuridine + phosphate <=> 2-Deoxy-D-ribose 1-phosphate + uracil  (cytosol)
   Genes: g.726.peg.406

16. Guanosine ribohydrolase, EC 3.2.2.1
   Guanosine + H2O => Guanine + D-ribose  (cytosol)
   Genes: g.726.peg.72

17. IMP Dehydrogenase, EC 1.1.1.205
   H2O + IMP + NAD+ => H+ + NADH + Xanthosine 5-phosphate  (cytosol)
   Genes: 306263.5.497_19.peg

18. GMP Synthase, EC 6.3.5.2
   ATP + L-glutamine + H2O + Xanthosine 5-phosphate => AMP + L-glutamate + GMP + 2 H+ + Diphosphate  (cytosol)
   Genes: 306263.5.1146_17.peg

19. Guanylate Kinase (GMP:ATP), EC 2.7.4.8
   ATP + GMP <=> ADP + GDP  (cytosol)
   Genes: g.726.peg.408 or g.726.peg.408

20. guanylate kinase (GMPdATP), EC 2.7.4.8
   dATP + GMP <=> dADP + GDP  (cytosol)
   Genes: g.726.peg.408

21. adenylate kinase (dATP)
   AMP + dATP <=> ADP + dADP  (cytosol)
   Genes: 306263.5.628_17.peg

22. Nucleoside-Diphosphate Kinase (ATP:dADP), EC 2.7.4.6
   ATP + dADP <=> ADP + dATP  (cytosol)
   Genes: g.726.peg.915

23. ATP:AMP Phosphotransferase Ec:2.7.4.11
   ATP + dAMP(2-) <=> ADP + dADP  (cytosol)
   Genes: g.726.peg.1551

24. Inosine hydrolase, EC 3.2.2.8
   H2O + Inosine => Hypoxanthine + D-ribose  (cytosol)
   Genes: g.726.peg.72

25. Nucleoside-Diphosphate Kinase (ATP:GDP), EC 2.7.4.6
   ATP + GDP <=> ADP + GTP  (cytosol)
   Genes: g.726.peg.915

26. Nucleoside-Diphosphate Kinase (ATP:UDP), EC 2.7.4.6
   ATP + UDP <=> ADP + UTP  (cytosol)
   Genes: 306263.5.1320_16.peg

27. CTP Synthase (NH3), EC 6.3.4.2
   ATP + Ammonium + UTP => ADP + CTP + 2 H+ + phosphate  (cytosol)
   Genes: g.726.peg.260 or g.726.peg.1591

28. adenylate kinase (CTP)
   AMP + CTP <=> ADP + CDP  (cytosol)
   Genes: 306263.5.628_17.peg

29. Nucleoside-Diphosphate Kinase (ATP:CDP), EC 2.7.4.6
   ATP + CDP <=> ADP + CTP  (cytosol)
   Genes: g.726.peg.915

30. dCTP deaminase, EC 3.5.4.13
   CTP + H2O + H+ => Ammonium + UTP  (cytosol)
   Genes: g.726.peg.762

31. ribonucleoside-triphosphate reductase (UTP), EC 1.17.4.2
   Reduced thioredoxin + UTP => dUTP + H2O + Oxidized thioredoxin  (cytosol)
   Genes: g.726.peg.1388

32. adenylate kinase (dUTP)
   AMP + dUTP <=> ADP + dUDP  (cytosol)
   Genes: 306263.5.628_17.peg

33. Nucleoside-Diphosphate Kinase (ATP:dUDP), EC 2.7.4.6
   ATP + dUDP <=> ADP + dUTP  (cytosol)
   Genes: g.726.peg.915

34. ATP:dUMP Phosphotransferase, EC 3.2.1.18
   ATP + dUMP <=> ADP + dUDP  (cytosol)
   Genes: g.726.peg.408

35. Uridine triphosphate:AMP phosphotransferase, EC 2.7.4.10
   AMP + UTP <=> ADP + UDP  (cytosol)
   Genes: 306263.5.628_17.peg

36. ribonucleoside-triphosphate reductase (CTP), EC 1.17.4.2
   CTP + Reduced thioredoxin => dCTP + H2O + Oxidized thioredoxin  (cytosol)
   Genes: g.726.peg.1388

37. adenylate kinase (dCTP)
   AMP + dCTP <=> ADP + dCDP  (cytosol)
   Genes: 306263.5.628_17.peg

38. Nucleoside-Diphosphate Kinase (ATP:dCDP), EC 2.7.4.6
   ATP + dCDP <=> ADP + dCTP  (cytosol)
   Genes: g.726.peg.915

39. dCTP deaminase, EC 3.5.4.13
   dCTP + H2O + H+ => dUTP + Ammonium  (cytosol)
   Genes: g.726.peg.762

40. Ribonucleoside-Diphosphate Reductase (CDP), EC 1.17.4.1
   CDP + Reduced thioredoxin => dCDP + H2O + Oxidized thioredoxin  (cytosol)
   Genes: g.726.peg.114 or g.726.peg.212

41. Nucleoside-Diphosphate Kinase (ATP:IDP), EC 2.7.4.6
   ATP + IDP(3-) <=> ADP + ITP(3-)  (cytosol)
   Genes: g.726.peg.915

42. guanosine-3,5-bis(diphosphate) 3-diphosphatase, EC 3.1.7.2
   H2O + Guanosine 3,5-bis(diphosphate) => GDP + Diphosphate  (cytosol)
   Genes: g.726.peg.1579

43. Purine-Nucleoside Phosphorylase (Adenosine), EC 2.4.2.1
   Adenosine + phosphate <=> Adenine + alpha-D-Ribose 1-phosphate  (cytosol)
   Genes: g.726.peg.406

44. Purine-Nucleoside Phosphorylase (Xanthosine), EC 2.4.2.-, 2.4.2.1
   phosphate + xanthosine <=> alpha-D-Ribose 1-phosphate + Xanthine  (cytosol)
   Genes: g.726.peg.406

45. Ribonucleoside-Diphosphate Reductase (ADP), EC 1.17.4.1
   ADP + Reduced thioredoxin => dADP + H2O + Oxidized thioredoxin  (cytosol)
   Genes: g.726.peg.114 or g.726.peg.212

46. Ribonucleoside-Diphosphate Reductase (GDP), EC 1.17.4.1
   GDP + Reduced thioredoxin => dGDP + H2O + Oxidized thioredoxin  (cytosol)
   Genes: g.726.peg.114 or g.726.peg.212

47. Ribonucleoside-Diphosphate Reductase (UDP), EC 1.17.4.1
   Reduced thioredoxin + UDP => dUDP + H2O + Oxidized thioredoxin  (cytosol)
   Genes: g.726.peg.114 or g.726.peg.212

48. ribonucleoside-triphosphate reductase (ATP), EC 1.17.4.2
   ATP + Reduced thioredoxin => dATP + H2O + Oxidized thioredoxin  (cytosol)
   Genes: g.726.peg.1388

49. ribonucleoside-triphosphate reductase (GTP), EC 1.17.4.2
   GTP + Reduced thioredoxin => dGTP + H2O + Oxidized thioredoxin  (cytosol)
   Genes: g.726.peg.1388

50. Sulfate Adenylyltransferase, EC 2.7.7.4
   ATP + H+ + sulfate => 5-adenylyl sulfate(2-) + Diphosphate  (cytosol)
   Genes: 306263.5.1135_11.peg or 306263.5.1136_4.peg

51. Adenylyl-Sulfate Kinase, EC 2.7.1.25
   5-adenylyl sulfate(2-) + ATP => ADP + H+ + Phosphoadenosine phosphosulfate  (cytosol)
   Genes: 306263.5.317.peg

52. UMP Kinase, EC 2.7.4.14, 2.7.4.22, 2.7.4.4
   ATP + UMP <=> ADP + UDP  (cytosol)
   Genes: 306263.1.peg.815

53. Guanosine Aminohydrolase, EC 3.5.4.15
   Guanosine + H2O + H+ <=> Ammonium + xanthosine  (cytosol)
   Genes: g.726.peg.568

54. Xanthosine hydrolase, EC 3.2.2.8
   H2O + xanthosine => D-ribose + Xanthine  (cytosol)
   Genes: g.726.peg.72

Genes: 306263.5.628_17.peg, g.726.peg.1551, g.726.peg.1398, 306263.1.peg.578, 306263.5.317.peg, 306263.5.369.peg, g.726.peg.559, g.726.peg.260, g.726.peg.1591, g.726.peg.1572, g.726.peg.762, g.726.peg.408, g.726.peg.1470, g.726.peg.406, 306263.5.1146_17.peg, g.726.peg.72, 306263.5.497_19.peg, g.726.peg.915, 306263.5.1320_16.peg, g.726.peg.1579, g.726.peg.114, g.726.peg.212, g.726.peg.1388, 306263.5.1135_11.peg, 306263.5.1136_4.peg, 306263.1.peg.815, g.726.peg.568

Subsystem: Nucleotide interconversion